EMBL GEMs Maribacter forsetii DSM 18668: Amino Acid Metabolism
Organism: Maribacter forsetii DSM 18668
4 reactions and 3 genes.
The model file names no subsystems; reactions are grouped by the subsystem or pathway that their identifiers have in BiGG, VMH, KEGG or MetaCyc, so a group may be only a fragment of its pathway.

1. L-alanine dehydrogenase (ALAD_L), EC 1.4.1.1
   L-Alanine + H2O + NAD+ => H+ + NADH + Ammonium + Pyruvate  (cytosol)
   Genes: WP_036157066.1

2. PUTA3, EC 1.2.1.88
   L-Glutamate 5-semialdehyde + H2O + NAD+ => L-Glutamate + 2 H+ + NADH  (cytosol)
   Genes: WP_036153108.1

3. Ornithine transacetylase (ORNTAC), EC 2.3.1.35
   N2-Acetyl-L-ornithine + L-Glutamate <=> N-Acetyl-L-glutamate + Ornithine  (cytosol)
   Genes: WP_036153943.1

4. Phosphoserine:homoserine phosphotransferase (STPT1)
   L-Homoserine + O-Phospho-L-serine => O-Phospho-L-homoserine + L-Serine  (cytosol)

Genes: WP_036157066.1, WP_036153943.1, WP_036153108.1